A KEGG organism pathway
Organism: Bremia lactucae (lettuce downy mildew) (Eukaryotes > Protists > Stramenopiles > Oomycetes)
The steps and any description are KEGG's general ones. This genome's genes are matched to them by orthology.
Only part of this genome's gene assignments is listed here.

[Reactions]
Propanoyl-CoA <=> Propenoyl-CoA. Electron-transferring flavoprotein + Propanoyl-CoA <=> Reduced electron-transferring flavoprotein + Propenoyl-CoA (R04432, EC 1.3.8.1). Catalysed by butyryl-CoA dehydrogenase: CCR75_004676 (94348433).
Propanoyl-CoA <=> Propenoyl-CoA. Propanoyl-CoA + Oxygen <=> Propenoyl-CoA + Hydrogen peroxide (R12356, EC 1.3.3.6). Catalysed by acyl-CoA oxidase: CCR75_004642 (94348399).
Propenoyl-CoA <=> 3-Hydroxypropionyl-CoA. 3-Hydroxypropionyl-CoA <=> Propenoyl-CoA + H2O (R03045, EC 4.2.1.17). Catalysed by enoyl-CoA hydratase / long-chain 3-hydroxyacyl-CoA dehydrogenase: CCR75_000985 (94344761).
3-Hydroxypropionyl-CoA => 3-Hydroxypropanoate. 3-Hydroxypropanoate + CoA <=> 3-Hydroxypropionyl-CoA + H2O (R03158, EC 3.1.2.4). Catalysed by 3-hydroxyisobutyryl-CoA hydrolase: CCR75_001151 (94344927).
Propanoyl-CoA => (S)-Methylmalonyl-CoA. ATP + Propanoyl-CoA + HCO3- <=> ADP + Orthophosphate + (S)-Methylmalonyl-CoA (R01859, EC 6.4.1.3). Catalysed by propionyl-CoA carboxylase alpha subunit: CCR75_006193 (94349935); propionyl-CoA carboxylase beta subunit: CCR75_001141 (94344917), CCR75_001144 (94344920).
(2S,3R)-3-Hydroxybutane-1,2,3-tricarboxylate <=> Succinate. (2S,3R)-3-Hydroxybutane-1,2,3-tricarboxylate <=> Pyruvate + Succinate (R00409, EC 4.1.3.30). Catalysed by isocitrate/methylisocitrate lyase: CCR75_004727 (94348484).
Propanoyl-CoA <=> Propionyladenylate. Propionyladenylate + CoA <=> AMP + Propanoyl-CoA (R00926, EC 6.2.1.1). Catalysed by acetyl-CoA synthetase: CCR75_005431 (94349183).
Propionyladenylate <=> Propanoate. ATP + Propanoate <=> Diphosphate + Propionyladenylate (R01354, EC 6.2.1.1). Catalysed by acetyl-CoA synthetase: CCR75_005431.
Thiamin diphosphate + 2-Oxobutanoate => 2-(alpha-Hydroxypropyl)thiamine diphosphate. 2-Oxobutanoate + Thiamin diphosphate <=> 2-(alpha-Hydroxypropyl)thiamine diphosphate + CO2 (R10996, EC 1.2.4.4). Catalysed by 2-oxoisovalerate dehydrogenase E1 component subunit alpha: CCR75_004946 (94348703); 2-oxoisovalerate dehydrogenase E1 component subunit beta: CCR75_005122 (94348876).
2-(alpha-Hydroxypropyl)thiamine diphosphate + Enzyme N6-(lipoyl)lysine <=> Enzyme N6-(S-propyldihydrolipoyl)lysine + Thiamin diphosphate (R10997, EC 1.2.4.4). Catalysed by 2-oxoisovalerate dehydrogenase E1 component subunit alpha: CCR75_004946; 2-oxoisovalerate dehydrogenase E1 component subunit beta: CCR75_005122.
Enzyme N6-(dihydrolipoyl)lysine => Enzyme N6-(lipoyl)lysine. Enzyme N6-(dihydrolipoyl)lysine + NAD+ <=> Enzyme N6-(lipoyl)lysine + NADH + H+ (R07618, EC 1.8.1.4). Catalysed by dihydrolipoyl dehydrogenase: CCR75_000035 (94343814).
beta-Alanine <=> 3-Oxopropanoate. beta-Alanine + 2-Oxoglutarate <=> 3-Oxopropanoate + L-Glutamate (R00908, EC 2.6.1.19). Catalysed by 4-aminobutyrate aminotransferase: CCR75_004274 (94348031); 4-aminobutyrate aminotransferase / (S)-3-amino-2-methylpropionate transaminase: CCR75_004381 (94348138).
Acetyl-CoA => Malonyl-CoA. ATP + Acetyl-CoA + HCO3- <=> ADP + Orthophosphate + Malonyl-CoA (R00742, EC 6.4.1.2). Catalysed by acetyl-CoA carboxylase / biotin carboxylase 1: CCR75_002663 (94346431).
Succinate <=> Succinyl-CoA. GTP + Succinate + CoA <=> GDP + Orthophosphate + Succinyl-CoA (R00432, EC 6.2.1.4). Catalysed by succinyl-CoA synthetase alpha subunit: CCR75_004509 (94348266); succinyl-CoA synthetase beta subunit: CCR75_006197 (94349939).

The pathway described above: Propanoate metabolism - Bremia lactucae (lettuce downy mildew)
KEGG pathway blac00640
Class: Metabolism > Carbohydrate metabolism
